EPB41L3: predicted functional interactions
Reactome functional interaction network. Organism: Homo sapiens.

- EPB41L3 has a predicted functional interaction (classifier score) with CADM1 (0.91), CNTNAP2 (0.93), EPB41L2 (0.92), EPB41L4B (0.89), EPB41L5 (0.92), HTT (0.93).